Thymidylate biosynthesis in Candidatus Fonsibacter ubiquis LSUCC0530

Genome GCF_002688585.1 (Alphaproteobacteria); 4 of 7 orthologous groups present.

- Dcd, dCTP deaminase (COG0717; EC 3.5.4.13): CR143_RS04810 (WP_099340693.1, 184 aa)
  dCTP + H2O + H(+) = dUTP + NH4(+)
- Dut, dUTP pyrophosphatase (dUTPase) (COG0756; EC 3.6.1.23): CR143_RS06300 (WP_099340977.1, 146 aa)
  dUTP + H2O = dUMP + diphosphate + H(+)
- ThyX, Thymidylate synthase, FAD-dependent (COG1351; EC 2.1.1.148): CR143_RS01330 (WP_099340052.1, 316 aa)
  dUMP + (6R)-5,10-methylene-5,6,7,8-tetrahydrofolate + NADPH + H(+) = dTMP + (6S)-5,6,7,8-tetrahydrofolate + NADP(+)
- Tmk, Thymidylate kinase (COG0125; EC 2.7.4.9): CR143_RS02865 (WP_099340333.1, 211 aa)
  dTMP + ATP = dTDP + ADP
Not found in this genome: NrdD (COG1328), Dut2 (COG4508), ThyA (COG0207)
